Alanine and Aspartate Metabolism in Marinobacter nanhaiticus D15 8W
Subsystem of EMBL GEMs Marinobacter nanhaiticus D15 8W, a genome-scale metabolic model of Marinobacter nanhaiticus D15 8W. It holds 9 reactions and 9 genes.
The model file names no subsystems; reactions are grouped by the subsystem or pathway that their identifiers have in BiGG, VMH, KEGG or MetaCyc, so a group may be only a fragment of its pathway.

- L-Alanine <=> D-Alanine in the cytosol. Alanine racemase (EC 5.1.1.1), encoded by WP_004583303.1.
- D-Alanine + FAD + H2O => FADH2 + Ammonium + Pyruvate in the cytosol. D-Amino acid dehydrogenase (EC 1.4.99.1), encoded by WP_004581345.1.
- 2-Oxoglutarate + L-Alanine <=> L-Glutamate + Pyruvate in the cytosol. L-alanine transaminase (EC 2.6.1.2), encoded by WP_004581941.1 or WP_004583153.1.
- 2-Oxoglutarate + L-Aspartate <=> L-Glutamate + Oxaloacetate in the cytosol. Aspartate transaminase (EC 2.6.1.1), encoded by WP_004582627.1 or WP_004583153.1.
- 4-Phospho-L-aspartate + H+ + NADPH => L-Aspartate 4-semialdehyde + NADP+ + Phosphate in the cytosol. Aspartate semialdehyde dehydrogenase  irreversible (EC 1.2.1.11), encoded by WP_004582444.1.
- L-Asparagine + H2O => L-Aspartate + Ammonium in the periplasm. L-asparaginase (EC 3.5.1.38), encoded by WP_004579918.1.
- L-Asparagine + H2O => L-Aspartate + Ammonium in the cytosol. L-asparaginase (EC 3.5.1.38), encoded by WP_004579918.1.
- L-Aspartate + ATP + L-Glutamine + H2O => AMP + L-Asparagine + L-Glutamate + H+ + Diphosphate in the cytosol. Asparagine synthase (glutamine-hydrolysing) (EC 6.3.5.4), encoded by WP_004582516.1.
- L-Aspartate + H2O + O2 => Hydrogen peroxide + Ammonium + Oxaloacetate in the cytosol. L-aspartate oxidase (EC 1.4.3.2), encoded by WP_004583198.1.

Genes: WP_004583303.1, WP_004581941.1, WP_004583153.1, WP_004582444.1, WP_004579918.1, WP_004582516.1, WP_004583198.1, WP_004582627.1, WP_004581345.1